Organism: Danionella cerebrum. Proteins placed by automatic annotation (unreviewed entries).

Member: glycogen(starch) synthase (EC 2.4.1.11). Genes: DNTS_035231 (A0A553N305), DNTS_021188 (A0A553PUL2)
  [(1->4)-alpha-D-glucosyl](n) + UDP-alpha-D-glucose = [(1->4)-alpha-D-glucosyl](n+1) + UDP + H(+) [RHEA:18549]
Member: UTP--glucose-1-phosphate uridylyltransferase (EC 2.7.7.9). Genes: DNTS_035365 (A0A553Q1I8), DNTS_029262 (A0A553QRJ9)
  alpha-D-glucose 1-phosphate + UTP + H(+) = UDP-alpha-D-glucose + diphosphate [RHEA:19889]

Pathway: glycogen biosynthesis (glycan biosynthesis) in Danionella cerebrum.
